MapMan bin: Vesicle trafficking > exocytic trafficking > Exocyst complex > component EXO84
Species: Marchantia polymorpha
Database: MapMan bin assignment (MapMan store resource 538)
Identifier: 22.4.1.8
Parent bin: Vesicle trafficking > exocytic trafficking > Exocyst complex

Genes assigned to this bin (1):
- mapoly0120s0028
